DUMP biosynthesis in Cellulomonas fimi

Class: Pyrimidine metabolism. Proteins placed by automatic annotation (unreviewed entries).

Sub-pathway: dUMP from dCTP
Step 1 of 1: dCTP deaminase (dUMP-forming) (EC 3.5.4.30). Genes: dcd (HIR71_07485, A0A7Y0M099)
  dCTP + 2 H2O = dUMP + NH4(+) + diphosphate [RHEA:19205]

Sub-pathway: dUMP from dCTP (dUTP route)
Step 2 of 2: dUTP diphosphatase (EC 3.6.1.23). Genes: dut (HIR71_03975, A0A7Y0LX12)
  dUTP + H2O = dUMP + diphosphate + H(+) [RHEA:10248]
